Organism: Leptonema illini DSM 21528. Proteins placed by automatic annotation (unreviewed entries).

Sub-pathway: isopentenyl diphosphate from 1-deoxy-D-xylulose 5-phosphate
Step 1 of 6: 1-deoxy-D-xylulose-5-phosphate reductoisomerase (EC 1.1.1.267). Genes: dxr (Lepil_0139, H2CI75)
  2-C-methyl-D-erythritol 4-phosphate + NADP(+) = 1-deoxy-D-xylulose 5-phosphate + NADPH + H(+) [RHEA:13717]
Step 3 of 6: 4-(cytidine 5'-diphospho)-2-C-methyl-D-erythritol kinase (EC 2.7.1.148). Genes: ispE (Lepil_1945, H2CEL4)
  4-CDP-2-C-methyl-D-erythritol + ATP = 4-CDP-2-C-methyl-D-erythritol 2-phosphate + ADP + H(+) [RHEA:18437]
Step 4 of 6: 2-C-methyl-D-erythritol 2,4-cyclodiphosphate synthase (EC 4.6.1.12). Genes: ispF (Lepil_0649, H2CCR1)
  4-CDP-2-C-methyl-D-erythritol 2-phosphate = 2-C-methyl-D-erythritol 2,4-cyclic diphosphate + CMP [RHEA:23864]
Step 5 of 6: (E)-4-hydroxy-3-methylbut-2-enyl-diphosphate synthase (flavodoxin) (EC 1.17.7.3); (E)-4-hydroxy-3-methylbut-2-enyl-diphosphate synthase (ferredoxin) (EC 1.17.7.1). Genes: ispG (Lepil_1562, H2CA91)
  (2E)-4-hydroxy-3-methylbut-2-enyl diphosphate + oxidized [flavodoxin] + H2O + 2 H(+) = 2-C-methyl-D-erythritol 2,4-cyclic diphosphate + reduced [flavodoxin] [RHEA:43604]
  (2E)-4-hydroxy-3-methylbut-2-enyl diphosphate + 2 oxidized [2Fe-2S]-[ferredoxin] + H2O = 2-C-methyl-D-erythritol 2,4-cyclic diphosphate + 2 reduced [2Fe-2S]-[ferredoxin] + H(+) [RHEA:26119]

Pathway: isopentenyl diphosphate biosynthesis via DXP pathway (isoprenoid biosynthesis) in Leptonema illini DSM 21528.
